CTP biosynthesis via salvage pathway in Paenibacillus pectinilyticus

Class: Pyrimidine metabolism. Proteins placed by automatic annotation (unreviewed entries).

Sub-pathway: CTP from cytidine
Step 1 of 3: uridine/cytidine kinase (EC 2.7.1.48). Genes: udk (A8709_26865, A0A1C1A1M6)
  cytidine + ATP = CMP + ADP + H(+) [RHEA:24674]
  uridine + ATP = UMP + ADP + H(+) [RHEA:16825]
